Haecon_GEMv0.1 (haecon-GEM): Beta oxidation of branched-chain fatty acids (mitochondrial)
Organism: Haemonchus contortus
13 reactions and 9 genes.

- 4(R),8-dimethyl-nonanoyl-CoA + FAD -> 4(R),8-dimethyl-trans-2-nonenoyl-CoA + FADH2 in the mitochondria. MAR03522 (EC 1.3.8.7, 1.3.8.8), encoded by V3C99_001197. PMID 10407780, 9819701, 9469587.
- 4(R),8-dimethyl-trans-2-nonenoyl-CoA + H2O -> 3(S)-hydroxy-4(R),8-dimethyl-nonanoyl-CoA in the mitochondria. MAR03523 (EC 4.2.1.17), encoded by V3C99_004001 or V3C99_005832. PMID 10407780, 9819701, 9469587.
- 3(S)-hydroxy-4(R),8-dimethyl-nonanoyl-CoA + NAD+ -> 3-oxo-4(R),8-dimethyl-nonanoyl-CoA + H+ + NADH in the mitochondria. MAR03524 (EC 1.1.1.35, 1.1.1.211), encoded by (V3C99_014647 or V3C99_018939) and V3C99_005832 and V3C99_009075. PMID 10407780, 9819701, 9469587.
- 3-oxo-4(R),8-dimethyl-nonanoyl-CoA + CoA -> 2(R),6-dimethyl-heptanoyl-CoA + acetyl-CoA in the mitochondria. MAR03525 (EC 2.3.1.16, 1.1.1.211), encoded by V3C99_000507 and V3C99_002456 and V3C99_005832. PMID 10407780, 9819701, 9469587.
- 2(R),6-dimethyl-heptanoyl-CoA -> 2(S),6-dimethyl-heptanoyl-CoA in the mitochondria. MAR03526 (EC 5.1.99.4), encoded by V3C99_007607. PMID 10407780, 9819701, 9469587.
- 2(S),6-dimethyl-heptanoyl-CoA + FAD -> 2,6-dimethyl-trans-2-heptenoyl-CoA + FADH2 in the mitochondria. MAR03527 (EC 1.3.8.7, 1.3.8.8), encoded by V3C99_001197. PMID 10407780, 9819701, 9469587.
- 2,6-dimethyl-trans-2-heptenoyl-CoA + H2O -> 3(S)-hydroxy-2(S),6-dimethyl-heptanoyl-CoA in the mitochondria. MAR03528 (EC 4.2.1.17), encoded by V3C99_004001 or V3C99_005832. PMID 9469587, 10407780, 9819701.
- 3(S)-hydroxy-2(S),6-dimethyl-heptanoyl-CoA + NAD+ -> 3-oxo-(2S)-methylisocapryloyl-CoA + H+ + NADH in the mitochondria. MAR03529 (EC 1.1.1.35, 1.1.1.211), encoded by (V3C99_014647 or V3C99_018939) and V3C99_005832 and V3C99_009075. PMID 10407780, 9819701, 9469587.
- 3-oxo-(2S)-methylisocapryloyl-CoA + CoA -> 4-methyl-pentanoyl-CoA + propanoyl-CoA in the mitochondria. MAR03530 (EC 2.3.1.16, 1.1.1.211), encoded by V3C99_000507 and V3C99_002456 and V3C99_005832. PMID 10407780, 9819701, 9469587.
- 4-methyl-pentanoyl-CoA + FAD -> 4-methyl-trans-2-pentenoyl-CoA + FADH2 in the mitochondria. MAR03531 (EC 1.3.8.7, 1.3.8.8), encoded by V3C99_001197. PMID 9469587, 9819701, 10407780.
- 4-methyl-trans-2-pentenoyl-CoA + H2O -> 3(S)-hydroxy-4-methyl-pentanoyl-CoA in the mitochondria. MAR03532 (EC 4.2.1.17), encoded by V3C99_004001. PMID 10407780, 9819701, 9469587.
- 3(S)-hydroxy-4-methyl-pentanoyl-CoA + NAD+ -> 3-oxo-4-methyl-pentanoyl-CoA + H+ + NADH in the mitochondria. MAR03533 (EC 1.1.1.35, 1.1.1.211), encoded by (V3C99_014647 or V3C99_018939) and V3C99_005832 and V3C99_009075. PMID 10407780, 9819701, 9469587.
- 3-oxo-4-methyl-pentanoyl-CoA + CoA -> acetyl-CoA + isobutyryl-CoA in the mitochondria. MAR03534 (EC 2.3.1.16, 1.1.1.211), encoded by V3C99_000507 and V3C99_002456 and V3C99_005832. PMID 10407780, 9819701, 9469587.